(S)-3-hydroxy-3-methylglutaryl-CoA degradation in Bordetella genomosp. 10

Class: Metabolic intermediate metabolism. Proteins placed by automatic annotation (unreviewed entries).

Sub-pathway: acetoacetate from (S)-3-hydroxy-3-methylglutaryl-CoA
Step 1 of 1: hydroxymethylglutaryl-CoA lyase (EC 4.1.3.4). Genes: CAL29_29400 (A0A261S4Q1)
  (3S)-3-hydroxy-3-methylglutaryl-CoA = acetoacetate + acetyl-CoA [RHEA:24404]
